Solute transport > primary active transport > V-type ATPase complex
Oryza brachyantha, MapMan bin assignment (PLAZA 5.0)

Identifier: 24.1.1
Parent bin: Solute transport > primary active transport
Child terms with annotated genes: Solute transport > primary active transport > V-type ATPase complex > membrane V0 subcomplex (12); Solute transport > primary active transport > V-type ATPase complex > peripheral V1 subcomplex (15); Solute transport > primary active transport > V-type ATPase complex > assembly factor (VMA21) (1)

Solute transport > primary active transport > V-type ATPase complex > membrane V0 subcomplex (12):
LOC102704917, LOC102706329, LOC102710189, LOC102711349, LOC102711860, LOC102712255, LOC102719153, LOC102719266, LOC102721123, OB04G35280, OB12G14120, OB12G14150

Solute transport > primary active transport > V-type ATPase complex > peripheral V1 subcomplex (15):
LOC102707743 LOC102701171 LOC102700533 LOC102710200 LOC102699316 LOC102719502 LOC102717056 LOC102715984 LOC102720555 LOC102708384 OB04G33980 OB04G33920 LOC102706723 LOC102706448 LOC102705351

Solute transport > primary active transport > V-type ATPase complex > assembly factor (VMA21) (1):
- LOC102722391 (uncharacterized LOC102722391)
